L-methionine biosynthesis via salvage pathway in Mycolicibacterium frederiksbergense

Class: Amino-acid biosynthesis. Proteins placed by automatic annotation (unreviewed entries).

Sub-pathway: S-methyl-5-thio-alpha-D-ribose 1-phosphate from S-methyl-5'-thioadenosine (phosphorylase route)
Step 1 of 1: S-methyl-5'-thioadenosine phosphorylase (EC 2.4.2.28). Genes: mtnP (EXE63_10575, A0A6H0S250)
  S-methyl-5'-thioadenosine + phosphate = 5-(methylsulfanyl)-alpha-D-ribose 1-phosphate + adenine [RHEA:11852]

Not placed at a step:
Other members. Genes: EXE63_08855 (A0A6H0S4L7)
